Glyoxylate cycle in Limimonas halophila

Class: Carbohydrate metabolism. Proteins placed by automatic annotation (unreviewed entries).

Sub-pathway: (S)-malate from isocitrate
Step 2 of 2: malate synthase (EC 2.3.3.9). Genes: glcB (SAMN05216241_11237, A0A1G7U798)
  glyoxylate + acetyl-CoA + H2O = (S)-malate + CoA + H(+) [RHEA:18181]
